Pathway: Glyoxylate and dicarboxylate metabolism - Flavobacterium humidisoli
KEGG pathway fhu00630
Organism: Flavobacterium humidisoli (Prokaryotes > Bacteria > Bacteroidota > Flavobacterium)
The steps and any description are KEGG's general ones. This genome's genes are matched to them by orthology.
Class: Metabolism > Carbohydrate metabolism

Glyoxylate cycle (module M00012, complete in this genome)
(1) Acetyl-CoA + Oxaloacetate <=> Citrate. Citrate + CoA <=> Acetyl-CoA + H2O + Oxaloacetate (R00351, EC 2.3.3.1). Catalysed by citrate synthase: M0M44_01815.
(2) Citrate <=> cis-Aconitate. Citrate <=> cis-Aconitate + H2O (R01325, EC 4.2.1.3). Catalysed by aconitate hydratase: M0M44_10160; aconitate hydratase 2 / 2-methylisocitrate dehydratase: M0M44_10155.
(3) cis-Aconitate <=> Isocitrate. Isocitrate <=> cis-Aconitate + H2O (R01900, EC 4.2.1.3). Catalysed by aconitate hydratase: M0M44_10160; aconitate hydratase 2 / 2-methylisocitrate dehydratase: M0M44_10155.
(4) Isocitrate => Glyoxylate. Isocitrate <=> Succinate + Glyoxylate (R00479, EC 4.1.3.1). Catalysed by isocitrate/methylisocitrate lyase: aceA (M0M44_08995).
(5) Acetyl-CoA + Glyoxylate <=> (S)-Malate. (S)-Malate + CoA <=> Acetyl-CoA + H2O + Glyoxylate (R00472, EC 2.3.3.9). Catalysed by malate synthase: aceB (M0M44_08990).
(6) (S)-Malate <=> Oxaloacetate. (S)-Malate + NAD+ <=> Oxaloacetate + NADH + H+ (R00342, EC 1.1.1.37). Catalysed by malate dehydrogenase: mdh (M0M44_12775).

Propanoyl-CoA metabolism, propanoyl-CoA => succinyl-CoA (module M00741, partly present)
(1) Propanoyl-CoA => (S)-Methylmalonyl-CoA. Reaction R01859. No gene is listed for this step.
(2) (S)-Methylmalonyl-CoA => (R)-Methylmalonyl-CoA. (R)-Methylmalonyl-CoA <=> (S)-Methylmalonyl-CoA (R02765, EC 5.1.99.1). Catalysed by methylmalonyl-CoA/ethylmalonyl-CoA epimerase: mce (M0M44_03580).
(3) (R)-Methylmalonyl-CoA <=> Succinyl-CoA (R00833, EC 5.4.99.2). Catalysed by methylmalonyl-CoA mutase: M0M44_00045, scpA (M0M44_00050).

Further reactions
* Acetyl-CoA => Acetoacetyl-CoA. 2 Acetyl-CoA <=> CoA + Acetoacetyl-CoA (R00238, EC 2.3.1.9). Catalysed by acetyl-CoA C-acetyltransferase: M0M44_15635, M0M44_21400.
* (2S)-Ethylmalonyl-CoA <=> (2R)-Ethylmalonyl-CoA (R09979, EC 5.1.99.1). Catalysed by methylmalonyl-CoA/ethylmalonyl-CoA epimerase: mce.
* 2-Phosphoglycolate => Glycolate. 2-Phosphoglycolate + H2O <=> Glycolate + Orthophosphate (R01334, EC 3.1.3.18). Catalysed by phosphoglycolate phosphatase: M0M44_07215.
* Hydrogen peroxide => Oxygen. 2 Hydrogen peroxide <=> Oxygen + 2 H2O (R00009, EC 1.11.1.6). Catalysed by catalase: M0M44_13020, M0M44_22485.
* Glycine => L-Serine. 5,10-Methylenetetrahydrofolate + Glycine + H2O <=> Tetrahydrofolate + L-Serine (R00945, EC 2.1.2.1). Catalysed by glycine hydroxymethyltransferase: M0M44_15280.
* Hydroxypyruvate => D-Glycerate. D-Glycerate + NAD+ <=> Hydroxypyruvate + NADH + H+ (R01388, EC 1.1.1.26). Catalysed by glyoxylate reductase: M0M44_09875.
* Glycine => Ammonia. Glycine + Tetrahydrofolate + NAD+ <=> 5,10-Methylenetetrahydrofolate + Ammonia + CO2 + NADH + H+ (R01221, EC 1.4.1.27). Catalysed by glycine cleavage system P protein (glycine dehydrogenase): gcvP (M0M44_02170); dihydrolipoyl dehydrogenase: lpdA (M0M44_12180), lpdA (M0M44_21715); glycine cleavage system T protein (aminomethyltransferase): gcvT (M0M44_14340); glycine cleavage system H protein: gcvH (M0M44_08535).
* Glycolate <=> Glyoxylate. Glycolate + NAD+ <=> Glyoxylate + NADH + H+ (R00717, EC 1.1.1.26). Catalysed by glyoxylate reductase: M0M44_09875.
* L-Glutamate => L-Glutamine. ATP + L-Glutamate + Ammonia <=> ADP + Orthophosphate + L-Glutamine (R00253, EC 6.3.1.2). Catalysed by glutamine synthetase: M0M44_13150, M0M44_13155.
* Acetate => Acetyl-CoA. ATP + Acetate + CoA <=> AMP + Diphosphate + Acetyl-CoA (R00235, EC 6.2.1.1). Catalysed by acetyl-CoA synthetase: acs (M0M44_17300).
* 4-Hydroxy-2-oxoglutarate <=> Pyruvate + Glyoxylate (R00470, EC 4.1.3.42). Catalysed by 2-dehydro-3-deoxyphosphogluconate aldolase / (4S)-4-hydroxy-2-oxoglutarate aldolase: M0M44_19765, M0M44_20015.
* N-Formylderivatives => Formate. 10-Formyltetrahydrofolate + H2O <=> Formate + Tetrahydrofolate (R00944, EC 3.5.1.10). Catalysed by formyltetrahydrofolate deformylase: purU (M0M44_13025).

Compounds on the reference map, across all species
Oxygen; CO2; Ammonia; Pyruvate; Acetyl-CoA; L-Glutamate; 2-Oxoglutarate; Hydrogen peroxide; Acetate; Oxaloacetate; Glycine; Succinate; Glyoxylate; Formate; L-Glutamine; L-Serine; Succinyl-CoA; Propanoyl-CoA; Glycerone phosphate; Butanoyl-CoA; (S)-Malate; Citrate; Glycolate; Hydroxypyruvate; 3-Phospho-D-glycerate; Oxalate; D-Glycerate; Glycolaldehyde; Isocitrate; Oxalyl-CoA; Acetoacetyl-CoA; cis-Aconitate; meso-Tartaric acid; 2-Phospho-D-glycerate; (S)-Methylmalonyl-CoA; Formyl-CoA; Crotonoyl-CoA; Pentanoyl-CoA; (R,R)-Tartaric acid; Dihydroxyfumarate; 2-Phosphoglycolate; 4-Hydroxy-2-oxoglutarate; 2-Hydroxy-3-oxopropanoate; D-Ribulose 1,5-bisphosphate; (R)-Methylmalonyl-CoA; Ethylene glycol; Mesaconate; 3-Ethylmalate; 3-Oxalomalate; 3-Propylmalate; Formyl phosphate; 2-Hydroxy-3-oxoadipate; 2-Hydroxy-3-oxosuccinate; trans-2,3-Epoxysuccinate; (R)-3-Hydroxybutanoyl-CoA; L-threo-3-Methylaspartate; L-Malyl-CoA; L-erythro-3-Methylmalyl-CoA; 2-Methylfumaryl-CoA; N-Formylderivatives; (2S)-Ethylmalonyl-CoA; (2S)-Methylsuccinyl-CoA; (2R)-Ethylmalonyl-CoA; D-Ribulose 1-phosphate

Modules complete in this genome
* Glyoxylate cycle (M00012)
* Glycine cleavage system (M00621)

Related pathways
* Glycolysis / Gluconeogenesis; Citrate cycle (TCA cycle); Pentose phosphate pathway; Ascorbate and aldarate metabolism; Fatty acid degradation; Purine metabolism; Alanine, aspartate and glutamate metabolism; Glycine, serine and threonine metabolism; Pyruvate metabolism; Carbon fixation by Calvin cycle; Vitamin B6 metabolism; Nitrogen metabolism
